Pathway: Two-component system - Pyrolobus fumarii
KEGG pathway pfm02020
Organism: Pyrolobus fumarii (Prokaryotes > Archaea > Thermoproteota > Pyrolobus)
Projected from a reference pathway through KEGG orthologs, so not all of it need apply to this organism.
Class: Environmental Information Processing > Signal transduction

Genes
  Pyrfu_0893: phosphate ABC transporter, periplasmic phosphate-binding protein [K02040]
  Pyrfu_1111: nitrogen regulatory protein P-II [K04751]
  Pyrfu_1546: glutamine synthetase, type I [K01915; EC 6.3.1.2]
  Pyrfu_1356: acetyl-CoA acetyltransferase [K00626; EC 2.3.1.9]
  Pyrfu_0766: Propanoyl-CoA C-acyltransferase [K00626; EC 2.3.1.9]
  Pyrfu_0081: NiFe hydrogenase [K06282; EC 1.12.99.6]
  Pyrfu_0078: nickel-dependent hydrogenase large subunit [K06281; EC 1.12.99.6]
